Organism: Lotus japonicus
Source: MapMan bin assignment (PLAZA 5.0)

Component ARP4 (1):
Lj2g0020115

Component YAF9 (2):
Lj3g0003371, Lj2g0002663

Recruitment factor component SWC4 (3):
Lj1g0004326, Lj1g0001654, Lj5g0012537

MapMan bin: Chromatin organisation > nucleosome remodeling > SWR1 chromatin remodeling complex > SWR1/NuA4-complexes shared module
Identifier: 12.4.4.7
Parent bin: Chromatin organisation > nucleosome remodeling > SWR1 chromatin remodeling complex
Child terms with annotated genes: Chromatin organisation > nucleosome remodeling > SWR1 chromatin remodeling complex > SWR1/NuA4-complexes shared module > component ARP4 (1); Chromatin organisation > nucleosome remodeling > SWR1 chromatin remodeling complex > SWR1/NuA4-complexes shared module > component YAF9 (2); Chromatin organisation > nucleosome remodeling > SWR1 chromatin remodeling complex > SWR1/NuA4-complexes shared module > recruitment factor component SWC4 (3)
